Organism: Serendipita indica DSM 11827. Proteins placed by automatic annotation (unreviewed entries).

Sub-pathway: L-tryptophan from chorismate
Step 4 of 5: indole-3-glycerol-phosphate synthase (EC 4.1.1.48); phosphoribosylanthranilate isomerase (EC 5.3.1.24); anthranilate synthase (EC 4.1.3.27). Genes: PIIN_02366 (G4TB02)
  1-(2-carboxyphenylamino)-1-deoxy-D-ribulose 5-phosphate + H(+) = (1S,2R)-1-C-(indol-3-yl)glycerol 3-phosphate + CO2 + H2O [RHEA:23476]
  N-(5-phospho-beta-D-ribosyl)anthranilate = 1-(2-carboxyphenylamino)-1-deoxy-D-ribulose 5-phosphate [RHEA:21540]
  chorismate + L-glutamine = anthranilate + pyruvate + L-glutamate + H(+) [RHEA:21732]
Step 5 of 5: tryptophan synthase (EC 4.2.1.20). Genes: PIIN_04896 (G4TI18)
  (1S,2R)-1-C-(indol-3-yl)glycerol 3-phosphate + L-serine = D-glyceraldehyde 3-phosphate + L-tryptophan + H2O [RHEA:10532]

Not placed at a step:
Other members. Genes: PIIN_03416 (G4U2H2)

Pathway: L-tryptophan biosynthesis (amino-acid biosynthesis) in Serendipita indica DSM 11827.
